Protein biosynthesis > ribosome biogenesis > rRNA biosynthesis > ITS1 rRNA removal
Quercus lobata, MapMan bin assignment (PLAZA 5.0)

Identifier: 17.1.1.8
Parent bin: Protein biosynthesis > ribosome biogenesis > rRNA biosynthesis
Child terms with annotated genes: Protein biosynthesis > ribosome biogenesis > rRNA biosynthesis > ITS1 rRNA removal > assembly factor (BRX1) (1); Protein biosynthesis > ribosome biogenesis > rRNA biosynthesis > ITS1 rRNA removal > pre-rRNA cleavage factor (SLX9) (3); Protein biosynthesis > ribosome biogenesis > rRNA biosynthesis > ITS1 rRNA removal > pre-rRNA processing endonuclease (NOB1) (1)

Protein biosynthesis > ribosome biogenesis > rRNA biosynthesis > ITS1 rRNA removal > assembly factor (BRX1) (1):
QL08p019759

Protein biosynthesis > ribosome biogenesis > rRNA biosynthesis > ITS1 rRNA removal > pre-rRNA cleavage factor (SLX9) (3):
LOC115969572, QL11p033993, QL11p034007

Protein biosynthesis > ribosome biogenesis > rRNA biosynthesis > ITS1 rRNA removal > pre-rRNA processing endonuclease (NOB1) (1):
LOC115974738
